Organism: Mus musculus (translated from human by orthology)
Evidence: text mining, prediction, high-throughput screens or automatic expansion of pathway diagrams; not curated as such by hand

Text-mined or predicted regulation:
Transcription factors without a cited paper, each regulates transcription of [this gene product]: Cebpa, Ctcf, E2f1, Esr1, Foxa1, Gata3, Hnf4a, Mitf [PAZAR, DoRothEA confidence D]; Glyr1 [ReMap, DoRothEA confidence D]
Transcription factors without a cited paper, each induces transcription of [this gene product]: Ets1 [TFactS, TRRD, DoRothEA confidence D]

Target: Mtrr
Identifier: A0A0R4J0G9